EMBL GEMs Tanticharoenia sakaeratensis NBRC 103193: Murein Biosynthesis
Organism: Tanticharoenia sakaeratensis NBRC 103193
11 reactions and 5 genes.
The model file names no subsystems; reactions are grouped by the subsystem or pathway that their identifiers have in BiGG, VMH, KEGG or MetaCyc, so a group may be only a fragment of its pathway.

reaction | equation | compartment | EC | gene rule | PMID
MDDCP5pp: Murein D,D-carboxypeptidase (murein5p3p) (periplasm) | H2O + Two linked disacharide pentapeptide and tripeptide murein units (uncrosslinked, middle of chain) → D-Alanine + Two linked disacharide tetrapeptide and tripeptide murein units (uncrosslinked, middle of chain) | periplasm | 3.4.16.4 | WP_084711981.1 or WP_084712290.1 | -
MPTG: Murein polymerizing transglycosylase | 2 Undecaprenyl-diphospho-N-acetylmuramoyl-(N-acetylglucosamine)-L-ala-D-glu-meso-2,6-diaminopimeloyl-D-ala-D-ala [cytosol] → 2 H+ [cytosol] + 2 Undecaprenyl diphosphate [cytosol] + Two linked disacharide pentapeptide murein units (uncrosslinked, middle of chain) [periplasm] | several | - | WP_048846340.1 | -
MCTP1App: Murein crosslinking transpeptidase 1A:(A2pm->D-ala) (periplasm) | Two linked disacharide pentapeptide murein units (uncrosslinked, middle of chain) → D-Alanine + Two disacharide linked murein units, pentapeptide crosslinked tetrapeptide (A2pm->D-ala) (middle of chain) | periplasm | - | WP_048848721.1 or WP_084712315.1 | -
MDDCP1pp: Murein D,D-carboxypeptidase (murein5px4p) (periplasm) | H2O + Two disacharide linked murein units, pentapeptide crosslinked tetrapeptide (A2pm->D-ala) (middle of chain) → D-Alanine + Two disacharide linked murein units, tetrapeptide corsslinked tetrapeptide (A2pm->D-ala) (middle of chain) | periplasm | 3.4.16.4 | WP_084711981.1 or WP_084712290.1 | -
MCTP1Bpp: Murein crosslinking transpeptidase 1B:(A2pm->A2pm) (periplasm) | Two linked disacharide pentapeptide murein units (uncrosslinked, middle of chain) → D-Alanyl-D-alanine + Two disacharide linked murein units, pentapeptide corsslinked tripeptide (A2pm->A2pm) (middle of chain) | periplasm | - | WP_048848721.1 | -
MLDCP3App: Murein L,D-carboxypeptidase (murein5px3p) (periplasm) | H2O + Two disacharide linked murein units, pentapeptide corsslinked tripeptide (A2pm->A2pm) (middle of chain) → D-Alanyl-D-alanine + Two disacharide linked murein units, tripeptide crosslinked tripeptide (A2pm->A2pm) (middle of chain) | periplasm | 3.4.17.13 | - | -
MDDCP3pp: Murein D,D-carboxypeptidase (murein5p5p) (periplasm) | H2O + Two linked disacharide pentapeptide murein units (uncrosslinked, middle of chain) → D-Alanine + Two linked disacharide pentapeptide and tetrapeptide murein units (uncrosslinked, middle of chain) | periplasm | 3.4.16.4 | WP_084711981.1 or WP_084712290.1 | -
MDDCP4pp: Murein D,D-carboxypeptidase (murein5p4p) (periplasm) | H2O + Two linked disacharide pentapeptide and tetrapeptide murein units (uncrosslinked, middle of chain) → D-Alanine + Two linked disacharide tetrapeptide murein units (uncrosslinked, middle of chain) | periplasm | 3.4.16.4 | WP_084711981.1 or WP_084712290.1 | -
MPTG2: Murein polymerizing transglycosylase 2 (three linked units) | Undecaprenyl-diphospho-N-acetylmuramoyl-(N-acetylglucosamine)-L-ala-D-glu-meso-2,6-diaminopimeloyl-D-ala-D-ala [cytosol] + Two linked disacharide pentapeptide murein units (uncrosslinked, middle of chain) [periplasm] → H+ [cytosol] + Undecaprenyl diphosphate [cytosol] + Three linked disacharide pentapeptide murein units (uncrosslinked, middle of chain) [periplasm] | several | - | - | -
MCTP2App: Murein crosslinking transpeptidase 1A:(A2pm->D-ala) (periplasm) | Three linked disacharide pentapeptide murein units (uncrosslinked, middle of chain) → 2 D-Alanine + Three disacharide linked murein units (pentapeptide crosslinked tetrapeptide (A2pm->D-ala) tetrapeptide corsslinked tetrapeptide (A2pm->D-ala)) (middle of chain) | periplasm | - | WP_048848721.1 or WP_084712315.1 | -
MDDCP2pp: Murein D,D-carboxypeptidase (murein5px4px4p) (periplasm) | H2O + Three disacharide linked murein units (pentapeptide crosslinked tetrapeptide (A2pm->D-ala) tetrapeptide corsslinked tetrapeptide (A2pm->D-ala)) (middle of chain) → D-Alanine + Three disacharide linked murein units (tetrapeptide crosslinked tetrapeptide (A2pm->D-ala) & tetrapeptide corsslinked tetrapeptide (A2pm->D-ala)) (middle of chain) | periplasm | 3.4.16.4 | WP_084711981.1 or WP_084712290.1 | -

Genes: WP_048848721.1, WP_084712315.1, WP_084711981.1, WP_084712290.1, WP_048846340.1